NAD(+) biosynthesis in Zapornia atra

Class: Cofactor biosynthesis. Proteins placed by automatic annotation (unreviewed entries).

Sub-pathway: nicotinamide D-ribonucleotide from 5-phospho-alpha-D-ribose 1-diphosphate and nicotinamide
Step 1 of 1: nicotinamide phosphoribosyltransferase (EC 2.4.2.12). Genes: Nampt (ZAPATR_R08846, A0A7L3FVS6)
  beta-nicotinamide D-ribonucleotide + diphosphate = 5-phospho-alpha-D-ribose 1-diphosphate + nicotinamide + H(+) [RHEA:16149]

Sub-pathway: nicotinate D-ribonucleotide from nicotinate
Step 1 of 1: nicotinate phosphoribosyltransferase (EC 6.3.4.21). Genes: Naprt (ZAPATR_R14666, A0A7L3FT15)
  5-phospho-alpha-D-ribose 1-diphosphate + nicotinate + ATP + H2O = nicotinate beta-D-ribonucleotide + ADP + phosphate + diphosphate [RHEA:36163]

Sub-pathway: deamido-NAD(+) from nicotinate D-ribonucleotide
Step 1 of 1: nicotinate-nucleotide adenylyltransferase (EC 2.7.7.18); nicotinamide-nucleotide adenylyltransferase (EC 2.7.7.1). Genes: Nmnat3 (ZAPATR_R00404, A0A7L3FQE2), Nmnat1 (ZAPATR_R07557, A0A7L3FWI4)
  nicotinate beta-D-ribonucleotide + ATP + H(+) = deamido-NAD(+) + diphosphate [RHEA:22860]
  beta-nicotinamide D-ribonucleotide + ATP + H(+) = diphosphate + NAD(+) [RHEA:21360]

Not placed at a step:
Other members. Genes: Nadsyn1 (ZAPATR_R12161, A0A7L3EZF2)
